# Teichoic acid biosynthesis - Rugositalea oryzae
KEGG pathway rhz00552
Organism: Rugositalea oryzae (Prokaryotes > Bacteria > Alphaproteobacteria > Rugositalea)
Projected from a reference pathway through KEGG orthologs, so not all of it need apply to this organism.
Class: Metabolism > Glycan biosynthesis and metabolism

Reactions
  di-trans,poly-cis-Undecaprenyl diphosphate => di-trans,poly-cis-Undecaprenyl phosphate. di-trans,poly-cis-Undecaprenyl diphosphate + H2O <=> di-trans,poly-cis-Undecaprenyl phosphate + Orthophosphate (R05627, EC 3.6.1.27). Catalysed by undecaprenyl-diphosphatase: RHPLAN_03260.
